MapMan bin: Lipid metabolism > fatty acid biosynthesis > citrate shuttle
Species: Sequoiadendron giganteum
Database: MapMan bin assignment (PLAZA 5.0)
Identifier: 5.1.1
Parent bin: Lipid metabolism > fatty acid biosynthesis
Child terms with annotated genes: Lipid metabolism > fatty acid biosynthesis > citrate shuttle > mitochondrial dicarboxylate transporter (2); Lipid metabolism > fatty acid biosynthesis > citrate shuttle > ATP-dependent citrate lyase heterodimer (3); Lipid metabolism > fatty acid biosynthesis > citrate shuttle > cytosolic NAD-dependent malate dehydrogenase (2); Lipid metabolism > fatty acid biosynthesis > citrate shuttle > cytosolic NADP-dependent malic enzyme (3); Lipid metabolism > fatty acid biosynthesis > citrate shuttle > MPC pyruvate carrier complex (3)

Lipid metabolism > fatty acid biosynthesis > citrate shuttle > mitochondrial dicarboxylate transporter (2):
SEGI_28810, SEGI_41154

Lipid metabolism > fatty acid biosynthesis > citrate shuttle > ATP-dependent citrate lyase heterodimer (3):
SEGI_03424, SEGI_05260, SEGI_08064

Lipid metabolism > fatty acid biosynthesis > citrate shuttle > cytosolic NAD-dependent malate dehydrogenase (2):
SEGI_19625 SEGI_02282

Lipid metabolism > fatty acid biosynthesis > citrate shuttle > cytosolic NADP-dependent malic enzyme (3):
SEGI_12361, SEGI_19453, SEGI_29620

Lipid metabolism > fatty acid biosynthesis > citrate shuttle > MPC pyruvate carrier complex (3):
SEGI_33481, SEGI_05931, SEGI_41174
